# Protein processing in endoplasmic reticulum - Rhodamnia argentea (silver malletwood)
KEGG pathway rarg04141
Organism: Rhodamnia argentea (silver malletwood) (Eukaryotes > Plants > Eudicots > Myrtle family)
Derived from the reference map by orthology, which does not show that the pathway is active here.
Class: Genetic Information Processing > Folding, sorting and degradation

[Interactions and regulation (reference wiring, genes placed by orthology)]
- 115741326 [SEC13]/115744869 [SEC13]/115742212 [SEC31] binds 115742085 [SEC23] group (115742085 [SEC23], 115750261 [SEC23], 115755561 [SEC23], 115752929 [SEC24], 115756892 [SEC24]) and 115739064 [SAR1] group (115739064 [SAR1], 115739065 [SAR1], 115742412 [SAR1], 115747827 [SAR1], 115750146 [SAR1]).
- 115740039 [PREB]/115752142 [PREB]/115755287 [PREB] activates 115739064 [SAR1] group.
- 115729009 [ERO1L]/115737394 [ERO1L] activates 115737498 [PDIA1] group (115737498 [PDIA1], 115751435 [PDIA1], 115752179 [PDIA1], 115756234 [PDIA1], 115742407 [PDIA6], 115750867 [PDIA6]).
- 115728601 [BCAP31] group (115728601 [BCAP31], 115747631 [BCAP31], 115753368 [BCAP31], 115757308 [BCAP31]) binds the complex of 115735859 [SSR1]/115726456 [SSR2]/115747519 [SSR2] + 115736198 [SEC61A] group (115736198 [SEC61A], 115754718 [SEC61A], 115755027 [SEC61A], 115738204 [SEC61B], 115743375 [SEC61B], 115744365 [SEC61B], 115741619 [SEC61G], 115749509 [SEC61G]).
- 115739306 [UBXN1_4] group (115739306 [UBXN1_4], 115742456 [UBXN1_4], 115753262 [UBXN1_4], 115739976 [UBXN6], 115747633 [NSFL1C], 115757045 [NSFL1C]) binds 115741405 [VCP]/115746859 [VCP]/115746860 [VCP].
- 115742503 [NPLOC4] binds 115741405 [VCP]/115746859 [VCP]/115746860 [VCP] and 115729994 [UFD1].

[Genes]
- 115736198: preprotein translocase subunit SCY1, chloroplastic [K10956]
- 115754718: protein transport protein Sec61 subunit alpha-like [K10956]
- 115755027: protein transport protein Sec61 subunit alpha-like [K10956]
- 115738204: protein transport protein Sec61 subunit beta [K09481]
- 115743375: protein transport protein Sec61 subunit beta-like [K09481]
- 115744365: protein transport protein Sec61 subunit beta-like [K09481]
- 115741619: protein transport protein Sec61 subunit gamma [K07342]
- 115749509: protein transport protein Sec61 subunit gamma-like [K07342]
- 115735314: uncharacterized protein LOC115735314 [K12275]
- 115739104: dnaJ protein ERDJ2A-like [K09540]
- 115746651: dnaJ protein ERDJ2A-like [K09540]
- 115738585: dolichyl-diphosphooligosaccharide--protein glycosyltransferase subunit 1A [K12666]
- 115755149: dolichyl-diphosphooligosaccharide--protein glycosyltransferase subunit 1B [K12666]
- 115749716: dolichyl-diphosphooligosaccharide--protein glycosyltransferase subunit 2 [K12667]
- 115757264: dolichyl-diphosphooligosaccharide--protein glycosyltransferase subunit DAD1 [K12668]
- 115737197: dolichyl-diphosphooligosaccharide--protein glycosyltransferase 48 kDa subunit [K12670]
- 115734797: dolichyl-diphosphooligosaccharide--protein glycosyltransferase subunit STT3B [K07151; EC 2.4.99.18]
- 115740644: dolichyl-diphosphooligosaccharide--protein glycosyltransferase subunit STT3A [K07151; EC 2.4.99.18]
- 115727899: probable dolichyl-diphosphooligosaccharide--protein glycosyltransferase subunit 3B [K19478]
- 115744591: oligosaccharyltransferase complex subunit ostc [K26501]
- 115740677: transmembrane protein 258-like isoform X2 [K26502]
- 115749175: transmembrane protein 258-like [K26502]
- 115728781: protein KRTCAP2 homolog [K28202]
- 115749372: mannosyl-oligosaccharide glucosidase GCS1 [K01228; EC 3.2.1.106]
- 115729848: heat shock 70 kDa protein 17 [K09486]
- 115744002: luminal-binding protein 5-like [K09490; EC 5.6.1.10]
- 115748063: luminal-binding protein 5 [K09490; EC 5.6.1.10]
- 115742408: LOW QUALITY PROTEIN: dnaJ protein ERDJ3B [K09517]
- 115749685: dnaJ protein P58IPK homolog [K09523]
- 115726433: heat shock protein 90-5, chloroplastic [K09487]
- 115747549: heat shock protein 90-6, mitochondrial [K09487]
- 115748912: endoplasmin homolog isoform X1 [K09487]
- 115748950: LOW QUALITY PROTEIN: endoplasmin homolog [K09487]
- 115755910: probable glucan 1,3-alpha-glucosidase [K05546; EC 3.2.1.207]
- 115736513: glucosidase 2 subunit beta-like isoform X3 [K08288]
- 115753251: glucosidase 2 subunit beta isoform X1 [K08288]
- 115753171: calnexin homolog [K08054]
- 115753172: calnexin homolog [K08054]
- 115731390: LOW QUALITY PROTEIN: calreticulin-like [K08057]
- 115739198: calreticulin-3-like [K08057]
- 115748432: calreticulin-3-like [K08057]
- 115751241: calreticulin-like [K08057]
- 115752860: calreticulin isoform X1 [K08057]
- 115744549: mannosyl-oligosaccharide 1,2-alpha-mannosidase MNS1-like isoform X1 [K01230; EC 3.2.1.113]
- 115752662: mannosyl-oligosaccharide 1,2-alpha-mannosidase MNS1 [K01230; EC 3.2.1.113]
- 115755998: mannosyl-oligosaccharide 1,2-alpha-mannosidase MNS3 [K23741; EC 3.2.1.209]
- 125316564: mannosyl-oligosaccharide 1,2-alpha-mannosidase MNS3-like [K23741; EC 3.2.1.209]
- 115740039: SEC12-like protein 2 [K14003]
- 115752142: SEC12-like protein 1 [K14003]
- 115755287: SEC12-like protein 1 [K14003]
- 115739064: GTP-binding protein SAR1A-like [K07953; EC 3.6.5.-]
- 115739065: GTP-binding protein SAR1A-like [K07953; EC 3.6.5.-]
- 115742412: GTP-binding protein SAR1A-like [K07953; EC 3.6.5.-]
- 115747827: GTP-binding protein SAR1A-like [K07953; EC 3.6.5.-]
- 115750146: GTP-binding protein SAR1A [K07953; EC 3.6.5.-]
- 115741326: protein transport protein SEC13 homolog B [K14004]
- 115744869: protein transport protein SEC13 homolog A-like [K14004]
- 115742212: protein transport protein SEC31 homolog B isoform X2 [K14005]
- 115742085: LOW QUALITY PROTEIN: protein transport protein SEC23-like [K14006]
- 115750261: protein transport protein Sec23A [K14006]
- 115755561: protein transport protein SEC23 [K14006]
- 115752929: protein transport protein Sec24-like At3g07100 isoform X1 [K14007]
- 115756892: protein transport protein Sec24-like At4g32640 isoform X1 [K14007]
- 115747396: UDP-glucose:glycoprotein glucosyltransferase isoform X1 [K11718; EC 2.4.1.-]
- 115741520: alpha-mannosidase I MNS5 [K10084]
- 115748743: alpha-mannosidase I MNS4 isoform X1 [K10085]
- 115737498: protein disulfide isomerase-like 1-6 isoform X1 [K09580; EC 5.3.4.1]
- 115751435: protein disulfide-isomerase-like [K09580; EC 5.3.4.1]
- 115752179: protein disulfide isomerase-like 1-4 [K09580; EC 5.3.4.1]
- 115756234: protein disulfide-isomerase 5-2 [K09580; EC 5.3.4.1]
- 115742407: probable protein disulfide-isomerase A6 [K09584; EC 5.3.4.1]
- 115750867: protein disulfide isomerase-like 2-3 [K09584; EC 5.3.4.1]
- 115729009: endoplasmic reticulum oxidoreductin-1-like [K10950; EC 1.8.4.-]
- 115737394: endoplasmic reticulum oxidoreductin-1-like isoform X1 [K10950; EC 1.8.4.-]
- 115752556: protein OS-9 homolog [K10088]
- 115735859: translocon-associated protein subunit alpha [K13249]
- 115726456: translocon-associated protein subunit beta-like [K13250]
- 115747519: translocon-associated protein subunit beta-like isoform X1 [K13250]
- 115728601: B-cell receptor-associated protein 31 [K14009]
- 115747631: B-cell receptor-associated protein 31 [K14009]
- 115753368: uncharacterized protein LOC115753368 [K14009]
- 115757308: uncharacterized protein LOC115757308 [K14009]
- 115727860: derlin-2.2 [K13989]
- 115741103: derlin-1 isoform X2 [K13989]
- 115742691: derlin-1.2-like [K13989]
- 115739306: plant UBX domain-containing protein 11 [K24348]
- 115742456: UBX domain-containing protein 1-like [K24348]
- 115753262: chromatin assembly factor 1 subunit A isoform X1 [K24348]
- 115739976: plant UBX domain-containing protein 2 [K14011]
- 115747633: plant UBX domain-containing protein 4 [K14012]
- 115757045: plant UBX domain-containing protein 4 [K14012]
- 115741405: cell division cycle protein 48 homolog [K13525]
- 115746859: cell division cycle protein 48 homolog [K13525]
- 115746860: cell division cycle protein 48 homolog [K13525]
- 115742503: NPL4-like protein 2 [K14015]
- 115729994: ubiquitin fusion degradation protein 1 homolog [K14016]
- 115726145: heat shock cognate 70 kDa protein 2-like [K03283]
- 115726150: heat shock 70 kDa protein 4-like [K03283]
- 115726153: heat shock cognate 70 kDa protein 2-like [K03283]
- 115730298: heat shock 70 kDa protein 6, chloroplastic-like [K03283]
- 115739852: heat shock cognate 70 kDa protein 2 [K03283]
- 115747242: stromal 70 kDa heat shock-related protein, chloroplastic [K03283]
- 115752764: heat shock 70 kDa protein [K03283]
- 115752765: heat shock 70 kDa protein-like [K03283]
- 125316149: heat shock 70 kDa protein 4-like [K03283]
- 115735279: dnaJ protein homolog ANJ1 [K09503]
- 115744378: dnaJ protein homolog [K09503]
- 115755708: dnaJ protein homolog [K09503]
- 115725812: chaperone protein dnaJ 49-like [K09518]
- 115726317: chaperone protein dnaJ 49 [K09518]
- 115725831: heat shock cognate protein 80-like [K04079]
- 115742632: heat shock protein 83-like [K04079]
- 115744721: heat shock protein 83 [K04079]
- 115746559: heat shock protein 83-like [K04079]
- 115749283: heat shock cognate protein 80 [K04079]
- 115739891: hsp70 nucleotide exchange factor fes1-like [K09562]
- 115753174: nucleotide exchange factor SIL1 [K09562]
- 115727983: 17.1 kDa class II heat shock protein-like [K13993]
- 115734769: 18.1 kDa class I heat shock protein-like isoform X1 [K13993]
- 115734973: 18.1 kDa class I heat shock protein-like [K13993]
- 115735522: 15.7 kDa heat shock protein, peroxisomal [K13993]
- 115736301: 17.3 kDa class I heat shock protein-like [K13993]
- 115736382: 17.4 kDa class III heat shock protein [K13993]
- 115736551: 18.1 kDa class I heat shock protein-like [K13993]
- 115736556: 18.1 kDa class I heat shock protein-like [K13993]
- 115736649: 18.1 kDa class I heat shock protein [K13993]
- 115736650: 18.1 kDa class I heat shock protein-like [K13993]
- 115736704: 18.1 kDa class I heat shock protein-like [K13993]
- 115736779: 18.1 kDa class I heat shock protein-like [K13993]
- 115737003: small heat shock protein, chloroplastic-like [K13993]
- 115737537: 26.5 kDa heat shock protein, mitochondrial [K13993]
- 115738256: 17.8 kDa class I heat shock protein-like [K13993]
- 115738980: heat shock protein 21, chloroplastic-like [K13993]
- 115740992: 17.7 kDa class II heat shock protein-like [K13993]
- 115742060: class I heat shock protein-like [K13993]
- 115742997: 15.4 kDa class V heat shock protein [K13993]
- 115745947: 17.4 kDa class I heat shock protein-like [K13993]
- 115746079: 18.5 kDa class I heat shock protein-like [K13993]
- 115746543: 23.6 kDa heat shock protein, mitochondrial-like [K13993]
- 115751188: 18.1 kDa class I heat shock protein-like [K13993]
- 115754268: small heat shock protein, chloroplastic [K13993]
- 115755502: 22.0 kDa class IV heat shock protein [K13993]
- 115757562: 22.0 kDa heat shock protein-like [K13993]
- 115750000: OVARIAN TUMOR DOMAIN-containing deubiquitinating enzyme 2 [K13719; EC 3.1.2.-]
- 115735798: phospholipase A-2-activating protein isoform X1 [K14018]
- 115755859: ubiquitin receptor RAD23b-like isoform X1 [K10839]
- 115756533: ubiquitin receptor RAD23c-like [K10839]
- 115726949: ubiquitin domain-containing protein DSK2b-like isoform X1 [K04523]
- 115735618: ubiquitin domain-containing protein DSK2b-like isoform X1 [K04523]
- 115743871: peptide-N(4)-(N-acetyl-beta- glucosaminyl)asparagine amidase [K01456; EC 3.5.1.52]
- 115734698: putative ataxin-3 homolog [K11863; EC 3.4.22.-]
- 115741976: ataxin-3 homolog isoform X1 [K11863; EC 3.4.22.-]
- 115727630: probable ubiquitin conjugation factor E4 [K10597; EC 2.3.2.27]
- 115743760: eukaryotic translation initiation factor 2 subunit alpha homolog [K03237]
- 115749137: subtilisin-like protease SBT6.1 isoform X1 [K08653; EC 3.4.21.112]
- 115754968: membrane-bound transcription factor site-2 protease homolog [K07765; EC 3.4.24.85]
- 115728899: serine/threonine-protein kinase/endoribonuclease IRE1b-like [K08852; EC 2.7.11.1, 3.1.26.-]
- 115729536: serine/threonine-protein kinase/endoribonuclease IRE1a isoform X1 [K08852; EC 2.7.11.1, 3.1.26.-]
- 115744702: serine/threonine-protein kinase/endoribonuclease IRE1a-like [K08852; EC 2.7.11.1, 3.1.26.-]
- 115746613: serine/threonine-protein kinase/endoribonuclease IRE1a-like [K08852; EC 2.7.11.1, 3.1.26.-]
- 115756659: serine/threonine-protein kinase/endoribonuclease IRE1a-like [K08852; EC 2.7.11.1, 3.1.26.-]
- 125316175: serine/threonine-protein kinase/endoribonuclease IRE1a-like [K08852; EC 2.7.11.1, 3.1.26.-]
- 115735823: probable E3 ubiquitin ligase SUD1 isoform X1 [K10661; EC 2.3.2.27]
- 115739097: ubiquitin-conjugating enzyme E2 32 [K10578; EC 2.3.2.23]
- 115744785: ubiquitin-conjugating enzyme E2 34-like [K04554; EC 2.3.2.23]
- 115726151: ubiquitin-conjugating enzyme E2 14-like isoform X1 [K10575; EC 2.3.2.23]
- 115726152: ubiquitin-conjugating enzyme E2 14 [K10575; EC 2.3.2.23]
- 125316192: ubiquitin-conjugating enzyme E2 14-like isoform X1 [K10575; EC 2.3.2.23]
- 125316193: ubiquitin-conjugating enzyme E2 14 [K10575; EC 2.3.2.23]
- 115740484: ERAD-associated E3 ubiquitin-protein ligase HRD1B-like [K10601; EC 2.3.2.27]
- 115727327: E3 ubiquitin ligase rnf-5 isoform X1 [K10666; EC 2.3.2.27]
- 115729025: E3 ubiquitin-protein ligase RMA3-like [K10666; EC 2.3.2.27]
- 115729541: uncharacterized protein LOC115729541 [K10666; EC 2.3.2.27]
- 115732226: E3 ubiquitin-protein ligase RMA3-like isoform X1 [K10666; EC 2.3.2.27]
- 115737718: uncharacterized protein LOC115737718 [K10666; EC 2.3.2.27]
- 115739659: E3 ubiquitin-protein ligase RMA1H1-like isoform X1 [K10666; EC 2.3.2.27]
- 115750353: E3 ubiquitin-protein ligase RMA1H1-like isoform X1 [K10666; EC 2.3.2.27]
- 115752320: E3 ubiquitin-protein ligase RMA1H1-like [K10666; EC 2.3.2.27]
- 115754494: E3 ubiquitin-protein ligase RMA1H1-like isoform X2 [K10666; EC 2.3.2.27]
- 115757529: E3 ubiquitin-protein ligase RNF185 [K10666; EC 2.3.2.27]
- 125313733: E3 ubiquitin-protein ligase RMA3-like [K10666; EC 2.3.2.27]
- 125313734: E3 ubiquitin-protein ligase RMA3-like [K10666; EC 2.3.2.27]
- 115742181: ERAD-associated E3 ubiquitin-protein ligase component HRD3A [K14026]
- 115741559: E3 ubiquitin protein ligase RIN2 [K10636; EC 2.3.2.36]
- 115742544: E3 ubiquitin-protein ligase CHIP isoform X1 [K09561; EC 2.3.2.27]
- 115728067: ubiquitin-conjugating enzyme E2 10-like [K06689; EC 2.3.2.23]
- 115736268: ubiquitin-conjugating enzyme E2 28-like [K06689; EC 2.3.2.23]
- 115737107: ubiquitin-conjugating enzyme E2-17 kDa-like [K06689; EC 2.3.2.23]
- 115740824: ubiquitin-conjugating enzyme E2 10 [K06689; EC 2.3.2.23]
- 115743361: ubiquitin-conjugating enzyme E2 10 [K06689; EC 2.3.2.23]
- 115748583: ubiquitin-conjugating enzyme E2 28-like [K06689; EC 2.3.2.23]
- 115752414: ubiquitin-conjugating enzyme E2 11-like [K06689; EC 2.3.2.23]
- 115754669: ubiquitin-conjugating enzyme E2 28 isoform X1 [K06689; EC 2.3.2.23]
- 115740956: RING-box protein 1a [K03868; EC 2.3.2.32]
- 115746767: RING-box protein 1a-like [K03868; EC 2.3.2.32]
- 115726044: cullin-1-like isoform X1 [K03347]
- 115751800: cullin-1-like isoform X1 [K03347]
- 115755947: cullin-1 isoform X1 [K03347]
- 125312542: cullin-1-like [K03347]
- 115735788: SKP1-like protein 1A [K03094]
- 115735789: SKP1-like protein 1 [K03094]
- 115736438: SKP1-like protein 1A isoform X1 [K03094]
- 115738666: SKP1-like protein 1B [K03094]
- 115738667: SKP1-like protein 1B [K03094]
- 115744676: SKP1-like protein 1B [K03094]
- 115746886: SKP1-like protein 1B [K03094]
- 115752549: SKP1-like protein 1B isoform X1 [K03094]
